Pathway: Two-component system - Streptomyces alboniger
KEGG pathway salw02020
Organism: Streptomyces alboniger (Prokaryotes > Bacteria > Actinomycetota > Streptomyces)
Derived from the reference map by orthology, which does not show that the pathway is active here.
Class: Environmental Information Processing > Signal transduction

Two-component signal transduction systems enable bacteria to sense, respond, and adapt to changes in their environment or in their intracellular state. Each two-component system consists of a sensor protein-histidine kinase (HK) and a response regulator (RR). In the prototypical two-component pathway, the sensor HK phosphorylates its own conserved His residue in response to a signal(s) in the environment. Subsequently, the phosphoryl group of HK is transferred onto a specific Asp residue on the RR. The activated RR can then effect changes in cellular physiology, often by regulating gene expression. Two-component pathways thus often enable cells to sense and respond to stimuli by inducing changes in transcription.

Interactions and regulation (reference wiring, genes placed by orthology):
* Orthophosphate is linked to CP975_16145 [senX3] (relation type not given).
* CP975_16145 [senX3] activates CP975_16140 [regX3] by phosphorylation.
* CP975_16140 [regX3] induces expression of pstS and CP975_16145 [senX3].
* Potassium cation activates CP975_27090 [kdpD].
* CP975_27090 [kdpD] activates CP975_27095 [kdpE] by phosphorylation.
* CP975_27095 [kdpE] induces expression of kdpA, kdpB and CP975_06635 [kdpC].
* CP975_23250 [desK] activates CP975_06740 [desR] group (CP975_06740 [desR], CP975_10335 [desR], CP975_16905 [desR], CP975_23255 [desR]) by phosphorylation.
* CP975_16435 [mprB]/CP975_24765 [mprB] activates CP975_16430 [mprA]/CP975_24770 [mprA] by phosphorylation.
* CP975_16430 [mprA]/CP975_24770 [mprA] induces expression of CP975_16425 [pepD]/CP975_17230 [pepD]/CP975_23345 [pepD].
* CO is linked to CP975_17390 [devS] (relation type not given).
* CP975_17390 [devS] activates CP975_18080 [devR] by phosphorylation.
* Nitric oxide is linked to CP975_17390 [devS] (relation type not given).
* CP975_13700 [mtrB]/CP975_19500 [mtrB]/CP975_21990 [mtrB] activates CP975_13705 [mtrA] by phosphorylation.
* CP975_13705 [mtrA] induces expression of dnaA.
* CP975_25805 [glnD] activates CP975_25800 [glnB].
* CP975_31545 [vanSAc] activates CP975_31540 [vanRAc] by phosphorylation.
* CP975_31540 [vanRAc] induces expression of CP975_02235 [vanX]/CP975_05035 [vanX], CP975_09945 [vanJ]/CP975_31530 [vanJ] and CP975_31535 [vanY].

Genes:
* CP975_00850: metallophosphatase [K01113; EC 3.1.3.1]
* CP975_01965: alkaline phosphatase [K01113; EC 3.1.3.1]
* CP975_09020: alkaline phosphatase [K01113; EC 3.1.3.1]
* CP975_10140: alkaline phosphatase [K01113; EC 3.1.3.1]
* CP975_16145: two-component sensor histidine kinase [K07768; EC 2.7.13.3]
* CP975_16140: DNA-binding response regulator [K07776]
* pstS (CP975_16495): phosphate ABC transporter substrate-binding protein PstS [K02040]
* pstS (CP975_32595): phosphate ABC transporter substrate-binding protein PstS [K02040]
* uraH (CP975_29060): hydroxyisourate hydrolase [K07127; EC 3.5.2.17]
* whiG (CP975_25900): RNA polymerase sigma factor WhiG [K02405]
* CP975_27090: sensor histidine kinase KdpD [K07646; EC 2.7.13.3]
* CP975_27095: response regulator [K07667]
* kdpA (CP975_06645): potassium-transporting ATPase subunit KdpA [K01546]
* kdpB (CP975_06640): K(+)-transporting ATPase subunit B [K01547; EC 7.2.2.6]
* CP975_06635: potassium-transporting ATPase subunit C [K01548]
* CP975_07010: tripartite tricarboxylate transporter permease [K07793]
* CP975_07015: tripartite tricarboxylate transporter TctB family protein [K07794]
* CP975_07020: tripartite tricarboxylate transporter substrate binding protein [K07795]
* CP975_08185: heme A synthase [K02259; EC 1.17.99.9]
* CP975_16435: sensor histidine kinase [K07653; EC 2.7.13.3]
* CP975_24765: sensor histidine kinase [K07653; EC 2.7.13.3]
* CP975_16430: DNA-binding response regulator [K07669]
* CP975_24770: DNA-binding response regulator [K07669]
* CP975_16425: serine protease [K08372; EC 3.4.21.-]
* CP975_17230: PDZ domain-containing protein [K08372; EC 3.4.21.-]
* CP975_23345: PDZ domain-containing protein [K08372; EC 3.4.21.-]
* CP975_13700: HAMP domain-containing protein [K07654; EC 2.7.13.3]
* CP975_19500: sensor histidine kinase [K07654; EC 2.7.13.3]
* CP975_21990: sensor histidine kinase [K07654; EC 2.7.13.3]
* CP975_13705: DNA-binding response regulator [K07670]
* dnaA (CP975_17700): chromosomal replication initiator protein DnaA [K02313]
* CP975_31545: sensor histidine kinase [K18351; EC 2.7.13.3]
* CP975_31540: DNA-binding response regulator [K18352]
* CP975_02235: dipeptidase [K08641; EC 3.4.13.22]
* CP975_05035: D-alanyl-D-alanine dipeptidase [K08641; EC 3.4.13.22]
* CP975_31535: peptidase M15 [K07260; EC 3.4.17.14]
* CP975_09945: hypothetical protein [K18353]
* CP975_31530: hypothetical protein [K18353]
* CP975_08860: CoA ester lyase [K01644; EC 4.1.3.34]
* CP975_29935: CoA ester lyase [K01644; EC 4.1.3.34]
* CP975_07105: NADP-dependent malic enzyme [K00027; EC 1.1.1.38]
* CP975_13330: NAD-dependent malic enzyme [K00027; EC 1.1.1.38]
* CP975_24130: NADP-dependent malic enzyme [K00027; EC 1.1.1.38]
* CP975_03365: nucleotide sugar dehydrogenase [K00066; EC 1.1.1.132]
* CP975_30465: nitrate reductase subunit alpha [K00370; EC 1.7.5.1, 1.7.99.-]
* narH (CP975_30460): nitrate reductase subunit beta [K00371; EC 1.7.5.1, 1.7.99.-]
* narI (CP975_30450): respiratory nitrate reductase subunit gamma [K00374; EC 1.7.5.1, 1.7.99.-]
* narJ (CP975_30455): nitrate reductase molybdenum cofactor assembly chaperone [K00373]
* CP975_23250: sensor histidine kinase [K07778; EC 2.7.13.3]
* CP975_06740: DNA-binding response regulator [K07693]
* CP975_10335: DNA-binding response regulator [K07693]
* CP975_16905: DNA-binding response regulator [K07693]
* CP975_23255: DNA-binding response regulator [K07693]
* CP975_17390: GAF domain-containing protein [K07682; EC 2.7.13.3]
* CP975_18080: DNA-binding response regulator [K07695]
* CP975_20440: hypothetical protein [K02651]
* CP975_22465: hypothetical protein [K02651]
* cpaB (CP975_22430): Flp pilus assembly protein CpaB [K02279]
* CP975_22440: CobQ/CobB/MinD/ParA nucleotide binding domain-containing protein [K02282]
* CP975_19320: TadA family conjugal transfer-associated ATPase [K02283; EC 7.4.2.8]
* CP975_20425: CpaF family protein [K02283; EC 7.4.2.8]
* CP975_22450: CpaF family protein [K02283; EC 7.4.2.8]
* CP975_19325: hypothetical protein [K12510]
* CP975_20430: type II secretion system protein [K12510]
* CP975_22455: hypothetical protein [K12510]
* CP975_19330: hypothetical protein [K12511]
* CP975_20435: type II secretion system protein [K12511]
* CP975_22460: type II secretion system F family protein [K12511]
* CP975_25805: [protein-PII] uridylyltransferase [K00990; EC 2.7.7.59]
* CP975_25800: P-II family nitrogen regulator [K04751]
* CP975_06220: glutamine synthetase [K01915; EC 6.3.1.2]
* glnA (CP975_09680): type I glutamate--ammonia ligase [K01915; EC 6.3.1.2]
* CP975_09740: glutamine synthetase [K01915; EC 6.3.1.2]
* CP975_09880: glutamine synthetase [K01915; EC 6.3.1.2]
* CP975_14155: acetyl-CoA C-acetyltransferase [K00626; EC 2.3.1.9]
* CP975_24665: acetyl-CoA C-acetyltransferase [K00626; EC 2.3.1.9]
* CP975_31075: acetyl-CoA C-acetyltransferase [K00626; EC 2.3.1.9]
* CP975_32740: thiolase domain-containing protein [K00626; EC 2.3.1.9]
* CP975_24870: C4-dicarboxylate transporter DctA [K11103]
* CP975_19245: Crp/Fnr family transcriptional regulator [K10914]
* CP975_30155: Crp/Fnr family transcriptional regulator [K10914]
* CP975_30035: glutaminase [K01425; EC 3.5.1.2]
* CP975_03430: cytochrome ubiquinol oxidase subunit I [K00425; EC 7.1.1.7]
* CP975_17405: cytochrome ubiquinol oxidase subunit I [K00425; EC 7.1.1.7]
* cydB (CP975_03435): cytochrome d ubiquinol oxidase subunit II [K00426; EC 7.1.1.7]
* cydB (CP975_17400): cytochrome d ubiquinol oxidase subunit II [K00426; EC 7.1.1.7]
* CP975_24485: protein-tyrosine-phosphatase [K25307; EC 3.1.3.48]
* CP975_04505: UDP-N-acetylglucosamine 2-epimerase (non-hydrolyzing) [K01791; EC 5.1.3.14]
* CP975_18325: UDP-N-acetylglucosamine 2-epimerase (non-hydrolyzing) [K01791; EC 5.1.3.14]
* CP975_08540: endoglucanase [K01179; EC 3.2.1.4]
* CP975_12800: endoglucanase [K01179; EC 3.2.1.4]
* CP975_24745: endoglucanase [K01179; EC 3.2.1.4]
